AGORA2 Dehalobacterium formicoaceticum DMC, a genome-scale metabolic model of Dehalobacterium formicoaceticum DMC: subsystems with one or two reactions

Carbon fixation pathways in prokaryotes
1. 3-Hydroxypropionyl-CoA hydro-lyase
   3-hydroxypropanoyl-CoA(4-) ⇌ H2O + acryloyl-CoA(4-)  (cytosol)
   Genes: CEQ75_RS06820 or CEQ75_RS10740 or CEQ75_RS06845

Aminobenzoate degradation
1. 4-Nitrophenyl phosphate phosphohydrolase, EC 3.1.3.1, 3.1.3.2, 3.1.3.41
   4-nitrophenyl phosphate(2-) + H2O → H+ + phosphate + 4-Hydroxynitrobenzene, p-Nitrophenol  (cytosol)
   Genes: CEQ75_RS04535 or CEQ75_RS07080
2. Acylamide aminohydrolase, EC 3.5.1.4
   Benzamide + H2O → benzoate + Ammonium  (cytosol)
   Genes: CEQ75_RS14620

Butanoate metabolism
1. acyl-CoA dehydrogenase (butanoyl-CoA), EC 1.3.8.1
   crotonoyl-CoA(4-) + H+ + NADH ⇌ Butanoyl-CoA + NAD+  (cytosol)
   Genes: CEQ75_RS10530 or CEQ75_RS10500

Fatty acid oxidation
1. Acetyl Coenzyme A Acp Transacylase, EC 2.3.1.38
   acyl carrier protein + Acetyl-CoA ⇌ Acetyl-ACP + CoA  (cytosol)
   Genes: (CEQ75_RS15325 or CEQ75_RS15330 or CEQ75_RS06985) and (CEQ75_RS06865 or CEQ75_RS07015)
2. Malonyl Coenzyme A-Acp Transacylase, EC 2.3.1.85
   acyl carrier protein + Malonyl-CoA ⇌ CoA + Malonyl-[acyl-carrier protein]  (cytosol)
   Genes: CEQ75_RS06995

Pentose and glucuronate interconversions
1. altronate hydrolase, EC 4.2.1.7
   D-Altronate → 2-Dehydro-3-deoxy-D-gluconate + H2O  (cytosol)
   Genes: CEQ75_RS15900 or CEQ75_RS15885

Glutathione metabolism
1. Alanyl Aminopeptidase (Cys-Gly), EC 3.4.11.1, 3.4.11.2, 3.4.11.23, 3.4.13.-, 3.4.13.18
   L-cysteinylglycine + H2O → L-cysteine + Glycine  (cytosol)
   Genes: (CEQ75_RS05825 or CEQ75_RS00785) or CEQ75_RS08015 or CEQ75_RS14425
2. Gamma-glutamyltransferase, EC 2.3.2.2
   L-cysteinylglycine + L-glutamate → Reduced glutathione + H2O  (cytosol)

Biotin metabolism
1. biotin-carboxyl-carrier-protein:carbon-dioxide ligase (ADP-forming)
   Holocarboxylase (biotin covalent bound to Lys residue of apoC) + ATP + Bicarbonate → ADP + Carboxybiotin-carboxyl-carrier protein + H+ + phosphate  (cytosol)
   Genes: unknown genes and CEQ75_RS05370

Benzoate degradation
1. 4-carboxymuconolactone decarboxylase, EC 4.1.1.44
   2-Carboxy-2,5-dihydro-5-oxofuran-2-acetate + H+ → 5-Oxo-4,5-dihydrofuran-2-acetate + CO2  (cytosol)
   Genes: CEQ75_RS16460

Methane metabolism
1. Coenzyme B:coenzyme M:methanophenazine oxidoreductase, EC 1.8.98.1
   CoM-S-S-CoB + Dihydromethanophenazine ⇌ Coenzyme B + Coenzyme M + Methanophenazine  (cytosol)
   Genes: CEQ75_RS08365 or CEQ75_RS08360 or CEQ75_RS08370
2. 5,10-Methenyltetrahydromethanopterin 10-hydrolase (decyclizing), EC 3.5.4.27
   H2O + 5,10-Methenyl-5,6,7,8-tetrahydromethanopterin ⇌ N(5)-formyl-5,6,7,8-tetrahydromethanopterin + H+  (cytosol)
   Genes: CEQ75_RS06760

Nucleotide sugar metabolism
1. Glucose-1-Phosphate Thymidylyltransferase, EC 2.7.7.24
   dTTP + D-Glucose 1-phosphate + H+ → dTDP-glucose(2-) + Diphosphate  (cytosol)
   Genes: CEQ75_RS02240
2. DTDPglucose 4, 6-Dehydratase, EC 4.2.1.46
   dTDP-glucose(2-) → dTDP-4-dehydro-6-deoxy-alpha-D-glucose(2-) + H2O  (cytosol)
   Genes: CEQ75_RS15395 or CEQ75_RS06870

Galactose metabolism
1. UTP-Glucose-1-Phosphate Uridylyltransferase, EC 2.7.7.9
   D-Glucose 1-phosphate + H+ + UTP ⇌ Diphosphate + UDPglucose  (cytosol)
   Genes: CEQ75_RS10400
2. UDPglucose 4-Epimerase, EC 5.1.3.2
   UDPglucose ⇌ UDP-D-galactose(2-)  (cytosol)
   Genes: CEQ75_RS15405

Lipopolysaccharide biosynthesis
1. glucosyltransferase III (LPS core synthesis), EC 2.4.1.-
   glucosyl-galactosyl-glucosyl-inner core oligosaccharide lipid A + UDPglucose → glucosyl-glucosyl-galactosyl-glucosyl-inner core oligosaccharide lipid A + H+ + UDP  (cytosol)
   Genes: CEQ75_RS07385

tRNA Charging
1. glutamyl-tRNA reductase, EC 1.2.1.70
   L-Glutamyl-tRNA(Glu) + H+ + NADPH → L-Glutamate 1-semialdehyde + NADP+ + tRNA (Glu)  (cytosol)
   Genes: CEQ75_RS17785
2. Glutamyl-tRNA synthetase, EC 6.1.1.17
   ATP + L-glutamate + tRNA (Glu) → AMP + L-Glutamyl-tRNA(Glu) + Diphosphate  (cytosol)
   Genes: CEQ75_RS06755

Miscellaneous
1. Carboxylic Acid Dissociation, EC 4.2.1.1
   CO2 + H2O ⇌ H+ + Bicarbonate  (cytosol)
   Genes: CEQ75_RS09095

Aminophosphonate metabolism
1. phosphonoacetaldehyde hydrolase, EC 3.11.1.1
   H2O + Phosphonoacetaldehyde → Acetaldehyde + phosphate  (cytosol)
   Genes: CEQ75_RS07365

Oxidative phosphorylation
1. Inorganic Diphosphatase, EC 3.6.1.1
   H2O + Diphosphate → H+ + 2 phosphate  (cytosol)
   Genes: CEQ75_RS07100

Lipoate metabolism
1. RE1944, EC 2.3.1.65
   ATP + Lipoate ⇌ lipoyl-AMP(1-) + Diphosphate  (cytosol)
   Genes: CEQ75_RS11435 or CEQ75_RS17415

Selenoamino acid metabolism
1. Selenophosphate Synthase, EC 2.7.9.3
   ATP + H2O + Selenide → AMP + phosphate + Selenophosphate  (cytosol)
   Genes: CEQ75_RS03970

Sulfur metabolism
1. Thioredoxin reductase (EC 1.8.1.9)
   H+ + NADPH + Oxidized thioredoxin ⇌ NADP+ + Reduced thioredoxin  (cytosol)
   Genes: CEQ75_RS06335 or CEQ75_RS00205 or CEQ75_RS04215